Pathway: Glycolysis / Gluconeogenesis - Helicobacter mastomyrinus
KEGG pathway hmy00010
Organism: Helicobacter mastomyrinus (Prokaryotes > Bacteria > Campylobacterota > Helicobacter)
Genes are placed on KEGG's reference pathway by orthology. The organism may not use every step.
Only part of this genome's gene assignments is listed here.
Class: Metabolism > Carbohydrate metabolism

Glycolysis is the process of converting glucose into pyruvate and generating small amounts of ATP (energy) and NADH (reducing power). It is a central pathway that produces important precursor metabolites: six-carbon compounds of glucose-6P and fructose-6P and three-carbon compounds of glycerone-P, glyceraldehyde-3P, glycerate-3P, phosphoenolpyruvate, and pyruvate. Acetyl-CoA, another important precursor metabolite, is produced by oxidative decarboxylation of pyruvate. When the enzyme genes of this pathway are examined in completely sequenced genomes, the reaction steps of three-carbon compounds from glycerone-P to pyruvate form a conserved core module, which is found in almost all organisms and which sometimes contains operon structures in bacterial genomes. Gluconeogenesis is a synthesis pathway of glucose from noncarbohydrate precursors. It is essentially a reversal of glycolysis with minor variations of alternative paths.

Reactions:
  Glycerone phosphate <=> D-Glyceraldehyde 3-phosphate. D-Glyceraldehyde 3-phosphate <=> Glycerone phosphate (R01015, EC 5.3.1.1). Catalysed by triosephosphate isomerase (TIM): V3I05_04935.
  3-Phospho-D-glycerate <=> 2-Phospho-D-glycerate. 2-Phospho-D-glycerate <=> 3-Phospho-D-glycerate (R01518, EC 5.4.2.12). Catalysed by 2,3-bisphosphoglycerate-independent phosphoglycerate mutase: gpmI (V3I05_04815).
  2-Phospho-D-glycerate <=> Phosphoenolpyruvate. 2-Phospho-D-glycerate <=> Phosphoenolpyruvate + H2O (R00658, EC 4.2.1.11). Catalysed by enolase 1/2/3: eno (V3I05_07205).
  D-Fructose 1,6-bisphosphate => D-Fructose 6-phosphate. D-Fructose 1,6-bisphosphate + H2O <=> D-Fructose 6-phosphate + Orthophosphate (R00762, EC 3.1.3.11). Catalysed by fructose-1,6-bisphosphatase I: V3I05_07010.
  Pyruvate <=> Acetyl-CoA. 2 Reduced ferredoxin + Acetyl-CoA + CO2 + 2 H+ <=> 2 Oxidized ferredoxin + Pyruvate + CoA (R01196, EC 1.2.7.1). Catalysed by pyruvate ferredoxin oxidoreductase gamma subunit: V3I05_02710.
